KDO(2)-lipid A biosynthesis in Vreelandella azerica

Class: Glycolipid biosynthesis. Proteins placed by automatic annotation (unreviewed entries).

Sub-pathway: KDO(2)-lipid A from CMP-3-deoxy-D-manno-octulosonate and lipid IV(A)
Step 3 of 4: Kdo2-lipid IVA acyltransferase (EC 2.3.1.241). Genes: lpxL (HLB35_09820, A0A7Y3XB87)
  an alpha-Kdo-(2->4)-alpha-Kdo-(2->6)-lipid IVA + a fatty acyl-[ACP] = an alpha-Kdo-(2->4)-alpha-Kdo-(2->6)-(acyl)-lipid IVA + holo-[ACP] [RHEA:69396]

Not placed at a step:
Other members. Genes: acpP (HLB35_02815, A0A7Y3XA46)
